Organism: Turicimonas muris YL45, genome GCF_016696765.1 (Betaproteobacteria); 4 of 11 orthologous groups of one pathway present.

- ThiD, Hydroxymethylpyrimidine/phosphomethylpyrimidine kinase (COG0351; EC 2.7.1.49;EC 2.7.4.7): I5Q81_RS04735 (WP_066594096.1, 273 aa)
- ThiE, Thiamine monophosphate synthase (COG0352; EC 2.5.1.3): I5Q81_RS10250 (WP_066590924.1, 211 aa)
- ThiL, Thiamine monophosphate kinase (COG0611; EC 2.7.4.16): I5Q81_RS08215 (WP_066595236.1, 345 aa)
- ThiM, Hydroxyethylthiazole kinase (COG2145; EC 2.7.1.50): I5Q81_RS10255 (WP_066590927.1, 264 aa)
Not found in this genome: ThiC (COG0422), ThiS (COG2104), ThiI (COG0301), ThiG (COG2022), ThiH (COG1060), ThiN (COG1564), ThiR (COG1992)

Pathway or system: Thiamine biosynthesis.
